Organism: Papilio xuthus. Proteins placed by automatic annotation (unreviewed entries).

Other members. Genes: RR46_13593 (A0A194PGE1), RR46_11826 (A0A194PNC7), RR46_11908 (A0A194PQ88), RR46_10215 (A0A194PZZ1), RR46_05536 (A0A194Q192), RR46_10362 (A0A194Q220), RR46_06510 (A0A194QD57), RR46_07724 (A0A194QG85), RR46_01786 (A0A194QH28), RR46_06452 (A0A194QIL6), RR46_02233 (A0A194QQB2)

Pathway: glycosylphosphatidylinositol-anchor biosynthesis (glycolipid biosynthesis) in Papilio xuthus.
